Do003355.1 targets
Dichanthelium oligosanthes, PlantRegMap

Method: promoter motif matches that lie in conserved elements or pass the FunTFBS conservation filter

Targets with a functional binding site (FunTFBS) (23):
Do008273.1, Do008100.1, Do013800.1, Do017527.1, Do006157.1, Do005235.1, Do003456.1, Do008208.1, Do002380.1, Do024697.1, Do017611.1, Do027000.1, Do013319.1, Do029162.1, Do003317.1, Do018316.1, Do013225.1, Do000343.1, Do000968.1, Do000978.1, Do020374.1, Do023817.1, Do027259.1

Targets with a motif in a conserved element (99):
Do000017.1, Do001158.1, Do001718.1, Do001900.1, Do001931.1, Do002119.1, Do002415.1, Do002866.1, Do002904.1, Do003744.1, Do003787.1, Do003817.1, Do003822.1, Do003911.1, Do003929.1, Do004344.1, Do004442.1, Do004741.1, Do005257.1, Do005502.1, Do005577.1, Do005606.1, Do005630.1, Do005668.1, Do005944.1,
Do006055.1, Do006248.1, Do006313.1, Do006742.1, Do006915.1, Do007331.1, Do008440.1, Do008672.1, Do009124.1, Do009164.1, Do009386.1, Do009577.1, Do009693.1, Do010219.1, Do010267.1, Do010542.1, Do010872.1, Do010896.1, Do011157.1, Do011362.1, Do011724.1, Do012140.1, Do012473.1, Do012540.1, Do012884.1,
Do012941.1, Do013293.1, Do014127.1, Do014134.1, Do014211.1, Do014469.1, Do016087.1, Do016458.1, Do016912.1, Do017594.1, Do018182.1, Do018788.1, Do019511.1, Do019678.1, Do019699.1, Do019706.1, Do020047.1, Do020080.1, Do020345.1, Do020385.1, Do020386.1, Do020444.1, Do020673.1, Do021246.1, Do021247.1,
Do021286.1, Do021377.1, Do021533.1, Do022389.1, Do022574.1, Do022871.1, Do022995.1, Do023048.1, Do023467.1, Do023518.1, Do023571.1, Do023573.1, Do024195.1, Do024454.1, Do024755.1, Do024786.1, Do026687.1, Do027066.1, Do027183.1, Do027920.1, Do027985.1, Do028032.1, Do028056.1, Do029137.1
